Organism: Ferrimonas balearica DSM 9799. Proteins placed by automatic annotation (unreviewed entries).

Sub-pathway: glutaryl-CoA from L-lysine
Step 6 of 6: dihydrolipoyllysine-residue succinyltransferase (EC 2.3.1.61). Genes: Fbal_2486 (E1SNL5)
  N(6)-[(R)-dihydrolipoyl]-L-lysyl-[protein] + succinyl-CoA = N(6)-[(R)-S(8)-succinyldihydrolipoyl]-L-lysyl-[protein] + CoA [RHEA:15213]

Pathway: L-lysine degradation via saccharopine pathway (amino-acid degradation) in Ferrimonas balearica DSM 9799.
